DNA replication - Salinicoccus halodurans
KEGG pathway shv03030
Organism: Salinicoccus halodurans (Prokaryotes > Bacteria > Bacilli > Salinicoccus)
Derived from the reference map by orthology, which does not show that the pathway is active here.
Class: Genetic Information Processing > Replication and repair

Genes:
- AAT16_08375: hypothetical protein [K02337; EC 2.7.7.7]
- polC (AAT16_05865): DNA polymerase III PolC [K03763; EC 2.7.7.7]
- AAT16_13855: DNA polymerase III subunit gamma/tau [K02343; EC 2.7.7.7]
- AAT16_13810: hypothetical protein [K02341; EC 2.7.7.7]
- AAT16_06700: hypothetical protein [K02340; EC 2.7.7.7]
- AAT16_00190: DNA polymerase III subunit beta [K02338; EC 2.7.7.7]
- AAT16_00265: DNA helicase [K02314; EC 5.6.2.3]
- AAT16_09120: hypothetical protein [K02314; EC 5.6.2.3]
- AAT16_06915: hypothetical protein [K02316; EC 2.7.7.101]
- AAT16_00125: single-stranded DNA-binding protein [K03111]
- AAT16_11630: hypothetical protein [K03111]
- AAT16_07600: hypothetical protein [K03469; EC 3.1.26.4]
- AAT16_05775: ribonuclease HII [K03470; EC 3.1.26.4]
- AAT16_08225: hypothetical protein [K03471; EC 3.1.26.4]
- AAT16_08305: DNA polymerase I [K02335; EC 2.7.7.7]
- ligA (AAT16_10245): NAD-dependent DNA ligase LigA [K01972; EC 6.5.1.2]
